Pathway: Glycolysis / Gluconeogenesis - Nocardia asteroides
KEGG pathway nad00010
Organism: Nocardia asteroides (Prokaryotes > Bacteria > Actinomycetota > Nocardia)
The steps and any description are KEGG's general ones. This genome's genes are matched to them by orthology.
Class: Metabolism > Carbohydrate metabolism

Glycolysis is the process of converting glucose into pyruvate and generating small amounts of ATP (energy) and NADH (reducing power). It is a central pathway that produces important precursor metabolites: six-carbon compounds of glucose-6P and fructose-6P and three-carbon compounds of glycerone-P, glyceraldehyde-3P, glycerate-3P, phosphoenolpyruvate, and pyruvate. Acetyl-CoA, another important precursor metabolite, is produced by oxidative decarboxylation of pyruvate. When the enzyme genes of this pathway are examined in completely sequenced genomes, the reaction steps of three-carbon compounds from glycerone-P to pyruvate form a conserved core module, which is found in almost all organisms and which sometimes contains operon structures in bacterial genomes. Gluconeogenesis is a synthesis pathway of glucose from noncarbohydrate precursors. It is essentially a reversal of glycolysis with minor variations of alternative paths.

Glycolysis (Embden-Meyerhof pathway), glucose => pyruvate (module M00001, complete in this genome)
Step 1: alpha-D-Glucose => alpha-D-Glucose 6-phosphate. ATP + alpha-D-Glucose <=> ADP + alpha-D-Glucose 6-phosphate (R01786, EC 2.7.1.2). Catalysed by glucokinase: nanK (NCTC11293_00118), glkA (NCTC11293_02761). Alternatively: Polyphosphate + alpha-D-Glucose <=> Polyphosphate + alpha-D-Glucose 6-phosphate (R02189, EC 2.7.1.63). Catalysed by polyphosphate glucokinase: ppgK (NCTC11293_05127).
Step 2: alpha-D-Glucose 6-phosphate <=> D-Fructose 6-phosphate (R13199, EC 5.3.1.9). Catalysed by glucose-6-phosphate isomerase: pgi (NCTC11293_06372).
Step 3: D-Fructose 6-phosphate => D-Fructose 1,6-bisphosphate. ATP + D-Fructose 6-phosphate <=> ADP + D-Fructose 1,6-bisphosphate (R00756, EC 2.7.1.11). Catalysed by 6-phosphofructokinase 2: pfkB_1 (NCTC11293_03780); ATP-dependent phosphofructokinase / diphosphate-dependent phosphofructokinase: pfkA (NCTC11293_05483).
Step 4: D-Fructose 1,6-bisphosphate <=> Glycerone phosphate + D-Glyceraldehyde 3-phosphate (R01068, EC 4.1.2.13). Catalysed by fructose-bisphosphate aldolase, class I: NCTC11293_05290; fructose-bisphosphate aldolase, class II: fba (NCTC11293_00373).
Step 5: Glycerone phosphate <=> D-Glyceraldehyde 3-phosphate. D-Glyceraldehyde 3-phosphate <=> Glycerone phosphate (R01015, EC 5.3.1.1). Catalysed by triosephosphate isomerase (TIM): tpiA (NCTC11293_04919).
Step 6: D-Glyceraldehyde 3-phosphate <=> 3-Phospho-D-glyceroyl phosphate. D-Glyceraldehyde 3-phosphate + Orthophosphate + NAD+ <=> 3-Phospho-D-glyceroyl phosphate + NADH + H+ (R01061, EC 1.2.1.12). Catalysed by glyceraldehyde 3-phosphate dehydrogenase (phosphorylating): gapA (NCTC11293_04921), gap (NCTC11293_05083).
Step 7: 3-Phospho-D-glyceroyl phosphate <=> 3-Phospho-D-glycerate. ATP + 3-Phospho-D-glycerate <=> ADP + 3-Phospho-D-glyceroyl phosphate (R01512, EC 2.7.2.3). Catalysed by phosphoglycerate kinase: pgk (NCTC11293_04920).
Step 8: 3-Phospho-D-glycerate <=> 2-Phospho-D-glycerate. 2-Phospho-D-glycerate <=> 3-Phospho-D-glycerate (R01518, EC 5.4.2.11). Catalysed by 2,3-bisphosphoglycerate-dependent phosphoglycerate mutase: gpmA (NCTC11293_00117); 2,3-bisphosphoglycerate-dependent phosphoglycerate mutase: NCTC11293_04009.
Step 9: 2-Phospho-D-glycerate <=> Phosphoenolpyruvate. 2-Phospho-D-glycerate <=> Phosphoenolpyruvate + H2O (R00658, EC 4.2.1.11). Catalysed by enolase 1/2/3: eno (NCTC11293_06234).
Step 10: Phosphoenolpyruvate => Pyruvate. ATP + Pyruvate <=> ADP + Phosphoenolpyruvate (R00200, EC 2.7.1.40). Catalysed by pyruvate kinase: pyk (NCTC11293_02950).

Gluconeogenesis, oxaloacetate => fructose-6P (module M00003, complete in this genome)
Step 1: Oxaloacetate => Phosphoenolpyruvate. GTP + Oxaloacetate <=> GDP + Phosphoenolpyruvate + CO2 (R00431, EC 4.1.1.32). Catalysed by phosphoenolpyruvate carboxykinase (GTP): pckG (NCTC11293_00531). Alternatively: ITP + Oxaloacetate <=> IDP + Phosphoenolpyruvate + CO2 (R00726, EC 4.1.1.32). Catalysed by phosphoenolpyruvate carboxykinase (GTP): pckG.
Step 2: Phosphoenolpyruvate <=> 2-Phospho-D-glycerate. Reaction R00658 (eno), as in step 9 of module M00001.
Step 3: 2-Phospho-D-glycerate <=> 3-Phospho-D-glycerate. Reaction R01518 (gpmA, NCTC11293_04009), as in step 8 of module M00001.
Step 4: 3-Phospho-D-glycerate <=> 3-Phospho-D-glyceroyl phosphate. Reaction R01512 (pgk), as in step 7 of module M00001.
Step 5: 3-Phospho-D-glyceroyl phosphate <=> D-Glyceraldehyde 3-phosphate. Reaction R01061 (gapA, gap), as in step 6 of module M00001.
Step 6: D-Glyceraldehyde 3-phosphate <=> Glycerone phosphate. Reaction R01015 (tpiA), as in step 5 of module M00001.
Step 7: Glycerone phosphate + D-Glyceraldehyde 3-phosphate <=> D-Fructose 1,6-bisphosphate. Reaction R01068 (NCTC11293_05290, fba), as in step 4 of module M00001.
Step 8: D-Fructose 1,6-bisphosphate => D-Fructose 6-phosphate. D-Fructose 1,6-bisphosphate + H2O <=> D-Fructose 6-phosphate + Orthophosphate (R00762, EC 3.1.3.11). Catalysed by fructose-1,6-bisphosphatase I / sedoheptulose-1,7-bisphosphatase: fbp (NCTC11293_03972); fructose-1,6-bisphosphatase II: glpX (NCTC11293_06138).

Pyruvate oxidation, pyruvate => acetyl-CoA (module M00307, complete in this genome)
Step 1: Pyruvate + Thiamin diphosphate => 2-(alpha-Hydroxyethyl)thiamine diphosphate. Pyruvate + Thiamin diphosphate <=> 2-(alpha-Hydroxyethyl)thiamine diphosphate + CO2 (R00014, EC 1.2.4.1). Catalysed by pyruvate dehydrogenase E1 component: aceE (NCTC11293_02574).
Step 2: 2-(alpha-Hydroxyethyl)thiamine diphosphate + Enzyme N6-(lipoyl)lysine <=> [Dihydrolipoyllysine-residue acetyltransferase] S-acetyldihydrolipoyllysine + Thiamin diphosphate (R03270, EC 1.2.4.1). Catalysed by pyruvate dehydrogenase E1 component: aceE.
Step 3: [Dihydrolipoyllysine-residue acetyltransferase] S-acetyldihydrolipoyllysine <=> Acetyl-CoA + Enzyme N6-(dihydrolipoyl)lysine. Acetyl-CoA + Enzyme N6-(dihydrolipoyl)lysine <=> CoA + [Dihydrolipoyllysine-residue acetyltransferase] S-acetyldihydrolipoyllysine (R02569, EC 2.3.1.12). Catalysed by pyruvate dehydrogenase E2 component (dihydrolipoyllysine-residue acetyltransferase): dlaT (NCTC11293_02722).
- Alternative to steps 1-3: Pyruvate => Acetyl-CoA. Pyruvate + CoA + NAD+ <=> Acetyl-CoA + CO2 + NADH + H+ (R00209, EC 1.2.1.104). Catalysed by pyruvate dehydrogenase E1 component: aceE; dihydrolipoyl dehydrogenase: lpd (NCTC11293_00201); pyruvate dehydrogenase E2 component (dihydrolipoyllysine-residue acetyltransferase): dlaT.
Step 4: Enzyme N6-(dihydrolipoyl)lysine <=> Enzyme N6-(lipoyl)lysine. Enzyme N6-(dihydrolipoyl)lysine + NAD+ <=> Enzyme N6-(lipoyl)lysine + NADH + H+ (R07618, EC 1.8.1.4). Catalysed by dihydrolipoyl dehydrogenase: lpd.

Further reactions
- alpha-D-Glucose <=> beta-D-Glucose (R01602, EC 5.1.3.3). Catalysed by aldose 1-epimerase: NCTC11293_03071.
- beta-D-Glucose => beta-D-Glucose 6-phosphate. ATP + beta-D-Glucose <=> ADP + beta-D-Glucose 6-phosphate (R01600, EC 2.7.1.2). Catalysed by glucokinase: nanK, glkA.
- beta-D-Glucose => beta-D-Glucose 6-phosphate. Polyphosphate + beta-D-Glucose <=> Polyphosphate + beta-D-Glucose 6-phosphate (R02187, EC 2.7.1.63). Catalysed by polyphosphate glucokinase: ppgK.
- alpha-D-Glucose 6-phosphate <=> beta-D-Glucose 6-phosphate (R02739, EC 5.3.1.9). Catalysed by glucose-6-phosphate isomerase: pgi.
- alpha-D-Glucose 6-phosphate <=> beta-D-Fructose 6-phosphate (R02740, EC 5.3.1.9). Catalysed by glucose-6-phosphate isomerase: pgi.
- D-Fructose 6-phosphate <=> D-Fructose 1,6-bisphosphate. Diphosphate + D-Fructose 6-phosphate <=> Orthophosphate + D-Fructose 1,6-bisphosphate (R00764, EC 2.7.1.90). Catalysed by ATP-dependent phosphofructokinase / diphosphate-dependent phosphofructokinase: pfkA.
- Pyruvate <=> Phosphoenolpyruvate. ATP + Pyruvate + H2O <=> AMP + Phosphoenolpyruvate + Orthophosphate (R00199, EC 2.7.9.2). Catalysed by pyruvate, water dikinase: ppsA_3 (NCTC11293_03776).
- Acetate => Acetyl-CoA. ATP + Acetate + CoA <=> AMP + Diphosphate + Acetyl-CoA (R00235, EC 6.2.1.1). Catalysed by acetyl-CoA synthetase: acs_1 (NCTC11293_01095), acsA_1 (NCTC11293_02849), acs_3 (NCTC11293_05361).
- Acetaldehyde <=> Acetate. Acetaldehyde + NAD+ + H2O <=> Acetate + NADH + H+ (R00710, EC 1.2.1.3). Catalysed by aldehyde dehydrogenase (NAD+): NCTC11293_00527, NCTC11293_04149, NCTC11293_06310.
- Acetaldehyde <=> Acetate. Acetaldehyde + NADP+ + H2O <=> Acetate + NADPH + H+ (R00711, EC 1.2.1.-). Catalysed by aldehyde dehydrogenase: thcA (NCTC11293_04341), acoD (NCTC11293_06167).
- Ethanol <=> Acetaldehyde. Ethanol + NADP+ <=> Acetaldehyde + NADPH + H+ (R00746, EC 1.1.1.2). Catalysed by alcohol dehydrogenase (NADP+): adhC (NCTC11293_00158).
- Ethanol <=> Acetaldehyde. Ethanol + NAD+ <=> Acetaldehyde + NADH + H+ (R00754, EC 1.1.1.1). Catalysed by alcohol dehydrogenase: NCTC11293_05233; S-(hydroxymethyl)glutathione dehydrogenase / alcohol dehydrogenase: frmA (NCTC11293_02548), NCTC11293_03482, flhA (NCTC11293_04167); alcohol dehydrogenase, propanol-preferring: adh_1 (NCTC11293_03764), adh_2 (NCTC11293_04006), adhT_2 (NCTC11293_05815).
- D-Glucose 1-phosphate <=> alpha-D-Glucose 6-phosphate (R00959, EC 5.4.2.2). Catalysed by phosphoglucomutase: pgm (NCTC11293_05690).
- D-Glucose => alpha-D-Glucose 6-phosphate. Protein N(pi)-phospho-L-histidine + D-Glucose <=> Protein histidine + alpha-D-Glucose 6-phosphate (R02738, EC 2.7.1.199). Catalysed by sugar PTS system EIIA component: crr (NCTC11293_02650).
- Salicin => Salicin 6-phosphate. Protein N(pi)-phospho-L-histidine + Salicin <=> Protein histidine + Salicin 6-phosphate (R04394, EC 2.7.1.-). Catalysed by sugar PTS system EIIA component: crr.
- Arbutin => Arbutin 6-phosphate. Protein N(pi)-phospho-L-histidine + Arbutin <=> Protein histidine + Arbutin 6-phosphate (R05132, EC 2.7.1.-). Catalysed by sugar PTS system EIIA component: crr.

Modules complete in this genome
- Glycolysis, core module involving three-carbon compounds (M00002)
- Gluconeogenesis, oxaloacetate => fructose-6P (M00003)
- Glycolysis (Embden-Meyerhof pathway), glucose => pyruvate (M00001)
- Pyruvate oxidation, pyruvate => acetyl-CoA (M00307)
